Organism: Actinocorallia herbida. Proteins placed by automatic annotation (unreviewed entries).

Sub-pathway: UDP-N-acetyl-alpha-D-glucosamine from N-acetyl-alpha-D-glucosamine 1-phosphate
Step 1 of 1: UDP-N-acetylglucosamine diphosphorylase (EC 2.7.7.23); glucosamine-1-phosphate N-acetyltransferase (EC 2.3.1.157). Genes: glmU (EDD29_0200, A0A3N1CN24)
  N-acetyl-alpha-D-glucosamine 1-phosphate + UTP + H(+) = UDP-N-acetyl-alpha-D-glucosamine + diphosphate [RHEA:13509]
  alpha-D-glucosamine 1-phosphate + acetyl-CoA = N-acetyl-alpha-D-glucosamine 1-phosphate + CoA + H(+) [RHEA:13725]

Pathway: UDP-N-acetyl-alpha-D-glucosamine biosynthesis (nucleotide-sugar biosynthesis) in Actinocorallia herbida.
